Multi-process regulation > phosphatidylinositol and inositol phosphate system > biosynthesis > phosphatidylinositol kinase activities > phosphatidylinositol 3,5-bisphosphate biosynthesis scaffold protein (VAC14)
Daucus carota, MapMan bin assignment (PLAZA 5.0)

Identifier: 27.5.1.4.5
Parent bin: Multi-process regulation > phosphatidylinositol and inositol phosphate system > biosynthesis > phosphatidylinositol kinase activities

Genes assigned to this bin (2):
- DCAR_007328
- DCAR_030270
